Organism: Jinshanibacter zhutongyuii CF-458, genome GCF_004295645.1 (Gammaproteobacteria); 6 of 10 orthologous groups of one pathway present.

- AceF, Pyruvate/2-oxoglutarate dehydrogenase complex, dihydrolipoamide acyltransferase (E2) component (COG0508; EC 2.3.1.12): EKN56_RS10685 (WP_130591774.1, 408 aa), EKN56_RS13770 (WP_130592306.1, 624 aa)
  N(6)-[(R)-dihydrolipoyl]-L-lysyl-[protein] + acetyl-CoA = N(6)-[(R)-S(8)-acetyldihydrolipoyl]-L-lysyl-[protein] + CoA
- PorA, Pyruvate:ferredoxin oxidoreductase or related 2-oxoacid:ferredoxin oxidoreductase, alpha subunit (COG0674; EC 1.2.7.1): EKN56_RS07445 (WP_130591196.1, 1180 aa)
  2 oxidized [2Fe-2S]-[ferredoxin] + pyruvate + CoA = 2 reduced [2Fe-2S]-[ferredoxin] + acetyl-CoA + CO2 + H(+)
- PorB, Pyruvate:ferredoxin oxidoreductase or related 2-oxoacid:ferredoxin oxidoreductase, beta subunit (COG1013; EC 1.2.7.1): EKN56_RS07445 (WP_130591196.1, 1180 aa)
  2 oxidized [2Fe-2S]-[ferredoxin] + pyruvate + CoA = 2 reduced [2Fe-2S]-[ferredoxin] + acetyl-CoA + CO2 + H(+)
- PorG, Pyruvate:ferredoxin oxidoreductase or related 2-oxoacid:ferredoxin oxidoreductase, gamma subunit (COG1014; EC 1.2.7.1): EKN56_RS07445 (WP_130591196.1, 1180 aa)
  2 oxidized [2Fe-2S]-[ferredoxin] + pyruvate + CoA = 2 reduced [2Fe-2S]-[ferredoxin] + acetyl-CoA + CO2 + H(+)
- PflD, Pyruvate-formate lyase (COG1882; EC 2.3.1.54): EKN56_RS05090 (WP_130590819.1, 760 aa)
  formate + acetyl-CoA = pyruvate + CoA
- AceE, Pyruvate dehydrogenase complex, dehydrogenase (E1) component (COG2609; EC 1.2.4.1): EKN56_RS13775 (WP_130592307.1, 888 aa)
  N(6)-[(R)-lipoyl]-L-lysyl-[protein] + pyruvate + H(+) = N(6)-[(R)-S(8)-acetyldihydrolipoyl]-L-lysyl-[protein] + CO2
Not found in this genome: AcoB (COG0022), AcoA (COG1071), PorD (COG1144), PDC1 (COG3961)

Pathway or system: Pyruvate oxidation.
